Pathway: Carbon fixation pathways in prokaryotes - Clostridium gelidum
KEGG pathway cgel00720
Organism: Clostridium gelidum (Prokaryotes > Bacteria > Clostridia > Clostridium)
Genes are placed on KEGG's reference pathway by orthology. The organism may not use every step.
Class: Metabolism > Energy metabolism

Phosphate acetyltransferase-acetate kinase pathway, acetyl-CoA => acetate (module M00579, complete in this genome):
1) Acetyl-CoA <=> Acetyl phosphate. Acetyl-CoA + Orthophosphate <=> CoA + Acetyl phosphate (R00230, EC 2.3.1.8). Catalysed by phosphate acetyltransferase: eutD (psyc5s11_41340).
2) Acetyl phosphate <=> Acetate. ATP + Acetate <=> ADP + Acetyl phosphate (R00315, EC 2.7.2.1). Catalysed by acetate kinase: ackA (psyc5s11_41330).

Reductive citrate cycle (Arnon-Buchanan cycle) (module M00173, partly present):
1) Acetyl-CoA => Pyruvate. 2 Reduced ferredoxin + Acetyl-CoA + CO2 + 2 H+ <=> 2 Oxidized ferredoxin + Pyruvate + CoA (R01196, EC 1.2.7.1, 1.2.7.11). Catalysed by 2-oxoglutarate/2-oxoacid ferredoxin oxidoreductase subunit alpha: psyc5s11_32210; 2-oxoglutarate/2-oxoacid ferredoxin oxidoreductase subunit beta: psyc5s11_32200; pyruvate-ferredoxin/flavodoxin oxidoreductase: nifJ2_1 (psyc5s11_21980), nifJ2_2 (psyc5s11_47210). Alternatively: Pyruvate + CoA + Oxidized flavodoxin <=> Acetyl-CoA + CO2 + Reduced flavodoxin (R10866, EC 1.2.8.1). Catalysed by pyruvate-ferredoxin/flavodoxin oxidoreductase: nifJ2_1, nifJ2_2.
2) Pyruvate => Phosphoenolpyruvate. ATP + Pyruvate + Orthophosphate <=> AMP + Phosphoenolpyruvate + Diphosphate (R00206, EC 2.7.9.1). Catalysed by pyruvate, orthophosphate dikinase: ppdK (psyc5s11_45940).
3) Phosphoenolpyruvate => Oxaloacetate. Reaction R00345. No gene is listed for this step.
- Alternative to steps 2-3: Pyruvate => Oxaloacetate. ATP + Pyruvate + HCO3- <=> ADP + Orthophosphate + Oxaloacetate (R00344, EC 6.4.1.1). Catalysed by pyruvate carboxylase: psyc5s11_53100.
4) Oxaloacetate => (S)-Malate. Reaction R00342. No gene is listed for this step.
5) (S)-Malate <=> Fumarate. (S)-Malate <=> Fumarate + H2O (R01082, EC 4.2.1.2). Catalysed by fumarate hydratase subunit alpha: fumA (psyc5s11_02040); fumarate hydratase subunit beta: fumA' (psyc5s11_02050).
6) Fumarate <=> Succinate. Reaction R02164 or R00402. No gene is listed for this step.
7) Succinate => Succinyl-CoA. Reaction R00405. No gene is listed for this step.
8) Succinyl-CoA => 2-Oxoglutarate. 2 Reduced ferredoxin + Succinyl-CoA + CO2 + 2 H+ <=> 2 Oxidized ferredoxin + 2-Oxoglutarate + CoA (R01197, EC 1.2.7.11, 1.2.7.3). Catalysed by 2-oxoglutarate/2-oxoacid ferredoxin oxidoreductase subunit alpha: psyc5s11_32210; 2-oxoglutarate/2-oxoacid ferredoxin oxidoreductase subunit beta: psyc5s11_32200.
9) 2-Oxoglutarate => Isocitrate. Isocitrate + NADP+ <=> 2-Oxoglutarate + CO2 + NADPH + H+ (R00267, EC 1.1.1.42). Catalysed by isocitrate dehydrogenase: psyc5s11_13270.
10) Isocitrate => cis-Aconitate. Isocitrate <=> cis-Aconitate + H2O (R01900, EC 4.2.1.3). Catalysed by aconitate hydratase: acnB (psyc5s11_00890).
11) cis-Aconitate => Citrate. Citrate <=> cis-Aconitate + H2O (R01325, EC 4.2.1.3). Catalysed by aconitate hydratase: acnB.
12) Citrate => (3S)-Citryl-CoA. Reaction R01322. No gene is listed for this step.
13) (3S)-Citryl-CoA => Oxaloacetate + Acetyl-CoA. Reaction R00354. No gene is listed for this step.

Further reactions:
- Acetyl-CoA => Malonyl-CoA. ATP + Acetyl-CoA + HCO3- <=> ADP + Orthophosphate + Malonyl-CoA (R00742, EC 6.4.1.2). Catalysed by acetyl-CoA carboxylase, biotin carboxylase subunit: accC1 (psyc5s11_34960), accC (psyc5s11_43320); acetyl-CoA carboxylase carboxyl transferase subunit alpha: accA (psyc5s11_43300); acetyl-CoA carboxylase carboxyl transferase subunit beta: accD (psyc5s11_43310); acetyl-CoA carboxylase biotin carboxyl carrier protein: accB (psyc5s11_43340).
- Acetoacetyl-CoA => Acetyl-CoA. 2 Acetyl-CoA <=> CoA + Acetoacetyl-CoA (R00238, EC 2.3.1.9). Catalysed by acetyl-CoA C-acetyltransferase: thl (psyc5s11_05700), thil (psyc5s11_54680).
- CO2 => CO. CO + H2O + 2 Oxidized ferredoxin <=> CO2 + 2 Reduced ferredoxin + 2 H+ (R07157, EC 1.2.7.4). Catalysed by anaerobic carbon-monoxide dehydrogenase iron sulfur subunit: psyc5s11_25110.
- Formate + Tetrahydrofolate => 10-Formyltetrahydrofolate. Tetrahydrofolate + Formate + ATP <=> ADP + Orthophosphate + 10-Formyltetrahydrofolate (R00943, EC 6.3.4.3). Catalysed by formate--tetrahydrofolate ligase: fhs (psyc5s11_01180).
- 10-Formyltetrahydrofolate => 5,10-Methenyltetrahydrofolate. 5,10-Methenyltetrahydrofolate + H2O <=> 10-Formyltetrahydrofolate + H+ (R01655, EC 3.5.4.9). Catalysed by methylenetetrahydrofolate dehydrogenase (NADP+) / methenyltetrahydrofolate cyclohydrolase: folD (psyc5s11_29460); methenyltetrahydrofolate cyclohydrolase: psyc5s11_44260.
- 5,10-Methenyltetrahydrofolate => 5,10-Methylenetetrahydrofolate. 5,10-Methylenetetrahydrofolate + NADP+ <=> 5,10-Methenyltetrahydrofolate + NADPH (R01220, EC 1.5.1.5). Catalysed by methylenetetrahydrofolate dehydrogenase (NADP+) / methenyltetrahydrofolate cyclohydrolase: folD.

Modules complete in this genome:
- Phosphate acetyltransferase-acetate kinase pathway, acetyl-CoA => acetate (M00579)
